One subsystem of 10089 (GEMsforTrophicLevels), a genome-scale metabolic model of Mus caroli: 24 reactions and 73 genes.

reaction | equation | compartment | EC | gene rule | PMID
HMR_0787 | glucosylceramide pool + H2O → ceramide pool + glucose | lysosome | 3.2.1.45 | Sapcd1 [MGP_CAROLIEiJ_G0021493] or Gba1 [MGP_CAROLIEiJ_G0025192] | -
HMR_0797 | H2O + SM pool → ceramide pool + H+ + phosphocholine | lysosome | 3.1.4.12 | Smpd2 [MGP_CAROLIEiJ_G0015268] or MGP_CAROLIEiJ_G0017488 or Smpd4 [MGP_CAROLIEiJ_G0020522] or Smpd1 [MGP_CAROLIEiJ_G0030229] or Smpd3 [MGP_CAROLIEiJ_G0031517] | -
Beta-N-Acetylhexosaminidase | globoside + H2O → globotriaosylceramide + N-acetylgalactosamine | lysosome | 3.2.1.52 | Hexd [MGP_CAROLIEiJ_G0017558] or Hexb [MGP_CAROLIEiJ_G0018815] or Hexa [MGP_CAROLIEiJ_G0032304] | -
HMR_0804 | globotriaosylceramide + H2O → galactose + LacCer pool | lysosome | 3.2.1.52 | Hexd [MGP_CAROLIEiJ_G0017558] or Hexb [MGP_CAROLIEiJ_G0018815] or Hexa [MGP_CAROLIEiJ_G0032304] | -
HMR_0832 | GM1 + H2O → galactose + GM2 | lysosome | 3.2.1.23 | Glb1l [MGP_CAROLIEiJ_G0014289] and Lct [MGP_CAROLIEiJ_G0014545] and Glb1 [MGP_CAROLIEiJ_G0032768] and Tmppe [MGP_CAROLIEiJ_G0032769] | -
HMR 0835 | GM2 + GM2A → GM2A-GM2 | lysosome | - | Gm2a [MGP_CAROLIEiJ_G0016367] | -
Beta-N-Acetylhexosaminidase | GM2A-GM2 + H2O → GM2A + GM3 + N-acetylgalactosamine | lysosome | 3.2.1.52 | Hexd [MGP_CAROLIEiJ_G0017558] or Hexb [MGP_CAROLIEiJ_G0018815] or Hexa [MGP_CAROLIEiJ_G0032304] | -
HMR_0826 | GM3 + H2O → LacCer pool + N-acetylneuraminate | lysosome | 3.2.1.18 | Neu2 [MGP_CAROLIEiJ_G0014383] or Neu4 [MGP_CAROLIEiJ_G0014469] or Neu1 [MGP_CAROLIEiJ_G0021485] | -
HMR_0834 | H2O + GM4 → D-galactosyl-N-acylsphingosine + H+ + N-acetylneuraminate | lysosome | 3.2.1.18 | Neu2 [MGP_CAROLIEiJ_G0014383] or Neu4 [MGP_CAROLIEiJ_G0014469] or Neu1 [MGP_CAROLIEiJ_G0021485] or MGP_CAROLIEiJ_G0029882 | -
HMR_0792 | D-galactosyl-N-acylsphingosine + PAPS → H+ + PAP + sulfatide | lysosome | 2.8.2.11 | Gal3st1 [MGP_CAROLIEiJ_G0016022] | -
HMR_0790 | H2O + sulfatide → D-galactosyl-N-acylsphingosine + H+ + sulfate | lysosome | 3.1.6.8 | Arsa [MGP_CAROLIEiJ_G0020173] | -
Galactosylceramidase | D-galactosyl-N-acylsphingosine + H2O → ceramide pool + glucose | lysosome | 3.2.1.46 | Galc [MGP_CAROLIEiJ_G0018007] | -
HMR_0914 | H2O + psychosine → galactose + sphingosine | lysosome | 3.2.1.46 | Galc [MGP_CAROLIEiJ_G0018007] | 8281145
HMR_0915 | PAPS + psychosine ⇌ H+ + PAP + psychosine sulfate | cytosol | 2.8.2.11 | Gal3st1 [MGP_CAROLIEiJ_G0016022] | 1330860
HMR_0919 | ceramide pool + UDP-galactose → D-galactosyl-N-acylsphingosine + H+ + UDP | cytosol | 2.4.1.45 | Ugt8 [MGP_CAROLIEiJ_G0025609] | 9125199, 423891
HMR_0924 | D-galactosyl-N-acylsphingosine + UDP-galactose → digalactosylceramide + H+ + UDP | cytosol | 2.4.1.- | Uggt1 [MGP_CAROLIEiJ_G0014031] or B3gnt7 [MGP_CAROLIEiJ_G0014361] or B3galt2 [MGP_CAROLIEiJ_G0014674] or B4galt3 [MGP_CAROLIEiJ_G0014861] or Pigm [MGP_CAROLIEiJ_G0014895] or Glt8d2 [MGP_CAROLIEiJ_G0015663] or B3gnt2 [MGP_CAROLIEiJ_G0016131] or B4galnt2 [MGP_CAROLIEiJ_G0017015] or MGP_CAROLIEiJ_G0017459 or Qtgal [MGP_CAROLIEiJ_G0017568] or B3galnt2 [MGP_CAROLIEiJ_G0018232] or B4galt7 [MGP_CAROLIEiJ_G0018571] or Pofut4 [MGP_CAROLIEiJ_G0018996] or Glt8d1 [MGP_CAROLIEiJ_G0019062] or Uggt2 [MGP_CAROLIEiJ_G0019598] or Alg1 [MGP_CAROLIEiJ_G0020425] or MGP_CAROLIEiJ_G0020567 or Poglut1 [MGP_CAROLIEiJ_G0020746] or B4galt4 [MGP_CAROLIEiJ_G0020749] or B3galt5 [MGP_CAROLIEiJ_G0021003] or B4galt6 [MGP_CAROLIEiJ_G0022031] or Fut7 [MGP_CAROLIEiJ_G0023273] or Glt6d1 [MGP_CAROLIEiJ_G0023299] or MGP_CAROLIEiJ_G0023351 or MGP_CAROLIEiJ_G0023611 or B4galt5 [MGP_CAROLIEiJ_G0024705] or LOC110289645 [MGP_CAROLIEiJ_G0024739] or Fut9 [MGP_CAROLIEiJ_G0025858] or B4galt1 [MGP_CAROLIEiJ_G0025900] or Pomgnt1 [MGP_CAROLIEiJ_G0026326] or B4galt2 [MGP_CAROLIEiJ_G0026364] or Pigv [MGP_CAROLIEiJ_G0026598] or MGP_CAROLIEiJ_G0027026 or B3gnt4 [MGP_CAROLIEiJ_G0027729] or B3glct [MGP_CAROLIEiJ_G0028056] or MGP_CAROLIEiJ_G0028798 or B3gnt8 [MGP_CAROLIEiJ_G0029374] or B3gnt6 [MGP_CAROLIEiJ_G0030014] or B4galnt4 [MGP_CAROLIEiJ_G0030675] or Pofut3 [MGP_CAROLIEiJ_G0030958] or Galnt7 [MGP_CAROLIEiJ_G0031068] or B3gnt3 [MGP_CAROLIEiJ_G0031201] or Mgat4d [MGP_CAROLIEiJ_G0031267] or B3gnt9 [MGP_CAROLIEiJ_G0031466] or Fut4 [MGP_CAROLIEiJ_G0031785] or Stt3a [MGP_CAROLIEiJ_G0031973] or MGP_CAROLIEiJ_G0032427 or A4gnt [MGP_CAROLIEiJ_G0032565] or Stt3b [MGP_CAROLIEiJ_G0032780] or Ogt [MGP_CAROLIEiJ_G0033291] | 7930586
HMR_0920 | ceramide pool + UDP-galactose → D-galactosyl-N-acylsphingosine + H+ + UDP | Golgi apparatus | 2.4.1.45 | Ugt8 [MGP_CAROLIEiJ_G0025609] | 9125199, 423891
HMR_0925 | D-galactosyl-N-acylsphingosine + UDP-galactose → digalactosylceramide + H+ + UDP | Golgi apparatus | 2.4.1.- | Uggt1 [MGP_CAROLIEiJ_G0014031] or B3gnt7 [MGP_CAROLIEiJ_G0014361] or B3galt2 [MGP_CAROLIEiJ_G0014674] or B4galt3 [MGP_CAROLIEiJ_G0014861] or Pigm [MGP_CAROLIEiJ_G0014895] or Glt8d2 [MGP_CAROLIEiJ_G0015663] or B3gnt2 [MGP_CAROLIEiJ_G0016131] or B4galnt2 [MGP_CAROLIEiJ_G0017015] or MGP_CAROLIEiJ_G0017459 or Qtgal [MGP_CAROLIEiJ_G0017568] or B3galnt2 [MGP_CAROLIEiJ_G0018232] or B4galt7 [MGP_CAROLIEiJ_G0018571] or Pofut4 [MGP_CAROLIEiJ_G0018996] or Glt8d1 [MGP_CAROLIEiJ_G0019062] or Uggt2 [MGP_CAROLIEiJ_G0019598] or Alg1 [MGP_CAROLIEiJ_G0020425] or MGP_CAROLIEiJ_G0020567 or Poglut1 [MGP_CAROLIEiJ_G0020746] or B4galt4 [MGP_CAROLIEiJ_G0020749] or B3galt5 [MGP_CAROLIEiJ_G0021003] or B4galt6 [MGP_CAROLIEiJ_G0022031] or Fut7 [MGP_CAROLIEiJ_G0023273] or Glt6d1 [MGP_CAROLIEiJ_G0023299] or MGP_CAROLIEiJ_G0023351 or MGP_CAROLIEiJ_G0023611 or B4galt5 [MGP_CAROLIEiJ_G0024705] or LOC110289645 [MGP_CAROLIEiJ_G0024739] or Fut9 [MGP_CAROLIEiJ_G0025858] or B4galt1 [MGP_CAROLIEiJ_G0025900] or Pomgnt1 [MGP_CAROLIEiJ_G0026326] or B4galt2 [MGP_CAROLIEiJ_G0026364] or Pigv [MGP_CAROLIEiJ_G0026598] or MGP_CAROLIEiJ_G0027026 or B3gnt4 [MGP_CAROLIEiJ_G0027729] or B3glct [MGP_CAROLIEiJ_G0028056] or MGP_CAROLIEiJ_G0028798 or B3gnt8 [MGP_CAROLIEiJ_G0029374] or B3gnt6 [MGP_CAROLIEiJ_G0030014] or B4galnt4 [MGP_CAROLIEiJ_G0030675] or Pofut3 [MGP_CAROLIEiJ_G0030958] or Galnt7 [MGP_CAROLIEiJ_G0031068] or B3gnt3 [MGP_CAROLIEiJ_G0031201] or Mgat4d [MGP_CAROLIEiJ_G0031267] or B3gnt9 [MGP_CAROLIEiJ_G0031466] or Fut4 [MGP_CAROLIEiJ_G0031785] or Stt3a [MGP_CAROLIEiJ_G0031973] or MGP_CAROLIEiJ_G0032427 or A4gnt [MGP_CAROLIEiJ_G0032565] or Stt3b [MGP_CAROLIEiJ_G0032780] or Ogt [MGP_CAROLIEiJ_G0033291] | 7930586
HMR_0921 | ceramide pool + UDP-galactose → D-galactosyl-N-acylsphingosine + H+ + UDP | endoplasmic reticulum | 2.4.1.45 | Ugt8 [MGP_CAROLIEiJ_G0025609] | 9125199, 423891
HMR_0926 | glucosylceramide pool + UDP-galactose → H+ + LacCer pool + UDP | cytosol | 2.4.1.- | Uggt1 [MGP_CAROLIEiJ_G0014031] or B3gnt7 [MGP_CAROLIEiJ_G0014361] or B3galt2 [MGP_CAROLIEiJ_G0014674] or B4galt3 [MGP_CAROLIEiJ_G0014861] or Pigm [MGP_CAROLIEiJ_G0014895] or Glt8d2 [MGP_CAROLIEiJ_G0015663] or B3gnt2 [MGP_CAROLIEiJ_G0016131] or B4galnt2 [MGP_CAROLIEiJ_G0017015] or MGP_CAROLIEiJ_G0017459 or Qtgal [MGP_CAROLIEiJ_G0017568] or B3galnt2 [MGP_CAROLIEiJ_G0018232] or B4galt7 [MGP_CAROLIEiJ_G0018571] or Pofut4 [MGP_CAROLIEiJ_G0018996] or Glt8d1 [MGP_CAROLIEiJ_G0019062] or Uggt2 [MGP_CAROLIEiJ_G0019598] or Alg1 [MGP_CAROLIEiJ_G0020425] or MGP_CAROLIEiJ_G0020567 or Poglut1 [MGP_CAROLIEiJ_G0020746] or B4galt4 [MGP_CAROLIEiJ_G0020749] or B3galt5 [MGP_CAROLIEiJ_G0021003] or B4galt6 [MGP_CAROLIEiJ_G0022031] or Fut7 [MGP_CAROLIEiJ_G0023273] or Glt6d1 [MGP_CAROLIEiJ_G0023299] or MGP_CAROLIEiJ_G0023351 or MGP_CAROLIEiJ_G0023611 or B4galt5 [MGP_CAROLIEiJ_G0024705] or LOC110289645 [MGP_CAROLIEiJ_G0024739] or Fut9 [MGP_CAROLIEiJ_G0025858] or B4galt1 [MGP_CAROLIEiJ_G0025900] or Pomgnt1 [MGP_CAROLIEiJ_G0026326] or B4galt2 [MGP_CAROLIEiJ_G0026364] or Pigv [MGP_CAROLIEiJ_G0026598] or MGP_CAROLIEiJ_G0027026 or B3gnt4 [MGP_CAROLIEiJ_G0027729] or B3glct [MGP_CAROLIEiJ_G0028056] or MGP_CAROLIEiJ_G0028798 or B3gnt8 [MGP_CAROLIEiJ_G0029374] or B3gnt6 [MGP_CAROLIEiJ_G0030014] or B4galnt4 [MGP_CAROLIEiJ_G0030675] or Pofut3 [MGP_CAROLIEiJ_G0030958] or Galnt7 [MGP_CAROLIEiJ_G0031068] or B3gnt3 [MGP_CAROLIEiJ_G0031201] or Mgat4d [MGP_CAROLIEiJ_G0031267] or B3gnt9 [MGP_CAROLIEiJ_G0031466] or Fut4 [MGP_CAROLIEiJ_G0031785] or Stt3a [MGP_CAROLIEiJ_G0031973] or MGP_CAROLIEiJ_G0032427 or A4gnt [MGP_CAROLIEiJ_G0032565] or Stt3b [MGP_CAROLIEiJ_G0032780] or Ogt [MGP_CAROLIEiJ_G0033291] | 11172001
N-Acylsphingosine Galactosyltransferase | UDP-galactose + ceramide pool → H+ + UDP + D-galactosyl-N-acylsphingosine | extracellular | 2.4.1.47 | - | 423891, 9125199
N-Acylsphingosine Galactosyltransferase | UDP-galactose + ceramide pool → H+ + UDP + D-galactosyl-N-acylsphingosine | nucleus | 2.4.1.47 | - | 423891, 9125199
Galactosylceramide Sulfotransferase | PAPS + psychosine → H+ + PAP + psychosine sulfate | Golgi apparatus | 2.8.2.11 | Gal3st1 [MGP_CAROLIEiJ_G0016022] | 1330860
Galactosylceramide Sulfotransferase | PAPS + Galactosyl Glucosyl Ceramide → PAP + lactosylceramide sulfate | Golgi apparatus | 2.8.2.11 | Gal3st1 [MGP_CAROLIEiJ_G0016022] | 1330860

Subsystem: Glycosphingolipid metabolism